L-lysine degradation via saccharopine pathway in Aeromonas lusitana

Class: Amino-acid degradation. Proteins placed by automatic annotation (unreviewed entries).

Sub-pathway: glutaryl-CoA from L-lysine
Step 6 of 6: dihydrolipoyllysine-residue succinyltransferase (EC 2.3.1.61). Genes: CUC44_20210 (A0A2M8H4A5)
  N(6)-[(R)-dihydrolipoyl]-L-lysyl-[protein] + succinyl-CoA = N(6)-[(R)-S(8)-succinyldihydrolipoyl]-L-lysyl-[protein] + CoA [RHEA:15213]
